1-deoxy-D-xylulose 5-phosphate biosynthesis in Plasmodium ovale

Class: Metabolic intermediate biosynthesis. Proteins placed by automatic annotation (unreviewed entries).

Other members. Genes: DXS (POCGH01_12025800, A0A1D3TKA7)
